AGORA2 Comamonas testosteroni CNB 2: Cholesterol metabolism
Organism: Comamonas testosteroni CNB 2
5 reactions and 6 genes.

1. Dimethylallyltranstransferase (DMATT), EC 2.5.1.1
   Dimethylallyl diphosphate + Isopentenyl diphosphate => Geranyl diphosphate + Diphosphate  (cytosol)
   Genes: g.2973.peg.3814 and unknown gene and (g.2973.peg.3814 or g.2973.peg.4915) and g.2973.peg.3814

2. Geranyltranstransferase (GRTT), EC 2.5.1.10
   Geranyl diphosphate + Isopentenyl diphosphate => Farnesyl diphosphate + Diphosphate  (cytosol)
   Genes: (g.2973.peg.3814 and (g.2973.peg.3814 or g.2973.peg.4915) and unknown gene and g.2973.peg.3814) or g.2973.peg.3814

3. Farnesyltranstransferase (FRTT), EC 2.5.1.29
   Farnesyl diphosphate + Isopentenyl diphosphate => 2-trans,6-trans,10-trans-geranylgeranyl diphosphate(3-) + Diphosphate  (cytosol)
   Genes: (g.2973.peg.3814 or g.2973.peg.4915) or (g.2973.peg.871 or g.2973.peg.595)

4. Farnesyltranstransferase (Trans, Trans, Cis-Geranylgeranyl Diphosphate-Generating) (FT), EC 2.5.1.-
   Farnesyl diphosphate + Isopentenyl diphosphate => Diphosphate + trans,trans,cis-Geranylgeranyl diphosphate  (cytosol)
   Genes: g.2973.peg.2609

5. (S)-2,3-epoxysqualene synthase (SSQEPXS), EC 5.4.99.7
   lanosterol => (S)-2,3-epoxysqualene  (cytosol)
   Genes: g.2973.peg.4294